Vitamin B12 metabolism in Proteus vulgaris CSUR P1867
Subsystem of AGORA2 Proteus vulgaris CSUR P1867, a genome-scale metabolic model of Proteus vulgaris CSUR P1867, version 2.01. It holds 11 reactions and 4 genes.
Reactions are grouped by the subsystem they have in other AGORA2 strains.

1. Cobinamide adenyltransferase (CBIAT), EC 2.5.1.17
   ATP + Cobinamide + H+ <-> Adenosyl cobinamide + triphosphate(5-)  (cytoplasm)
   Genes: Proteus_vulgaris_CSUR_P1867__.RAST.CDS.8
   MetaNetX MNXR81868

2. Adenosyl cobinamide kinase (ADOCBIK), EC 2.7.1.156
   Adenosyl cobinamide + ATP -> Adenosyl cobinamide phosphate + ADP + H+  (cytoplasm)
   MetaNetX MNXR81559

3. Adenosyl cobinamide phosphate guanyltransferase (ACBIPGT), EC 2.7.1.156
   Adenosyl cobinamide phosphate + GTP + H+ -> Adenosine-GDP-cobinamide + Diphosphate  (cytoplasm)
   MetaNetX MNXR356

4. Adenosylcobalamin 5-phosphate synthase (ADOCBLS), EC 3.1.3.73
   Adenosine-GDP-cobinamide + N1-(alpha-D-ribosyl)-5,6-dimethylbenzimidazole -> Adenosylcobalamin + GMP + H+  (cytoplasm)
   MetaNetX MNXR81563

5. Oxygen Independent coproporphyrinogen-III oxidase (CPPPGO2), EC 1.3.99.22
   2 S-Adenosyl-L-methionine + Coproporphyrinogen III -> 2 CO2 + 2 5-Deoxyadenosine + 2 L-methionine + Protoporphyrinogen IX  (cytoplasm)
   Genes: Proteus_vulgaris_CSUR_P1867__.RAST.CDS.3166
   MetaNetX MNXR1273

6. protoporphyrinogen oxidase (anaerobic) (PPPGO3), EC 1.3.3.4
   3 Fumarate + Protoporphyrinogen IX -> Protoporphyrin + 3 Succinate  (cytoplasm)
   Genes: Proteus_vulgaris_CSUR_P1867__.RAST.CDS.2725
   MetaNetX MNXR69778

7. cob(I)yrinic acid a,c-diamide adenosyltransferase (CYRDAAT), EC 2.5.1.17
   ATP + Cob(I)yrinate a,c diamide + H+ -> Adenosyl cobyrinate diamide + triphosphate(5-)  (cytoplasm)
   Genes: Proteus_vulgaris_CSUR_P1867__.RAST.CDS.8
   MetaNetX MNXR82082

8. alpha-ribazole 5-phosphate phosphatase (RZ5PP), EC 3.1.3.-
   N1-(5-Phospho-alpha-D-ribosyl)-5,6-dimethylbenzimidazole + H2O -> phosphate + N1-(alpha-D-ribosyl)-5,6-dimethylbenzimidazole  (cytoplasm)
   MetaNetX MNXR4671

9. sirohydrochlorin ferrochelatase (SHCHF), EC 2.1.1.107, 1.3.1.76, 4.99.1.4
   Fe2+ + sirohydrochlorin -> 3 H+ + Siroheme  (cytoplasm)
   Genes: Proteus_vulgaris_CSUR_P1867__.RAST.CDS.3440
   MetaNetX MNXR69900

10. S adenosyl L methionine uroporphyrinogen III C methyltransferase (UPP3MT3)
   S-Adenosyl-L-methionine + Uroporphyrinogen III <-> S-Adenosyl-L-homocysteine + H+ + Precorrin 1  (cytoplasm)
   Genes: Proteus_vulgaris_CSUR_P1867__.RAST.CDS.3440
   MetaNetX MNXR5475

11. S adenosyl L methionine precorrin 1 C methyltransferase (P1CM)
   S-Adenosyl-L-methionine + Precorrin 1 <-> S-Adenosyl-L-homocysteine + dihydrosirohydrochlorin  (cytoplasm)
   Genes: Proteus_vulgaris_CSUR_P1867__.RAST.CDS.3440
   MetaNetX MNXR6043

Genes: Proteus_vulgaris_CSUR_P1867__.RAST.CDS.8, Proteus_vulgaris_CSUR_P1867__.RAST.CDS.3166, Proteus_vulgaris_CSUR_P1867__.RAST.CDS.3440, Proteus_vulgaris_CSUR_P1867__.RAST.CDS.2725